A KEGG organism pathway
Organism: Burkholderia ambifaria AMMD (Prokaryotes > Bacteria > Betaproteobacteria > Burkholderia)
Genes are placed on KEGG's reference pathway by orthology. The organism may not use every step.

Reaction sequence 1:
1) Pyruvate + Thiamin diphosphate => 2-(alpha-Hydroxyethyl)thiamine diphosphate. Pyruvate + Thiamin diphosphate <=> 2-(alpha-Hydroxyethyl)thiamine diphosphate + CO2 (R00014, EC 1.2.4.1). Catalysed by pyruvate dehydrogenase E1 component: Bamb_2174, Bamb_6501.
2) 2-(alpha-Hydroxyethyl)thiamine diphosphate + Enzyme N6-(lipoyl)lysine <=> [Dihydrolipoyllysine-residue acetyltransferase] S-acetyldihydrolipoyllysine + Thiamin diphosphate (R03270, EC 1.2.4.1). Catalysed by pyruvate dehydrogenase E1 component: Bamb_2174, Bamb_6501.
3) [Dihydrolipoyllysine-residue acetyltransferase] S-acetyldihydrolipoyllysine <=> Acetyl-CoA + Enzyme N6-(dihydrolipoyl)lysine. Acetyl-CoA + Enzyme N6-(dihydrolipoyl)lysine <=> CoA + [Dihydrolipoyllysine-residue acetyltransferase] S-acetyldihydrolipoyllysine (R02569, EC 2.3.1.12). Catalysed by pyruvate dehydrogenase E2 component (dihydrolipoyllysine-residue acetyltransferase): Bamb_1775, Bamb_2173, Bamb_6502.
- Alternative to steps 1-3: Pyruvate => Acetyl-CoA. Pyruvate + CoA + NAD+ <=> Acetyl-CoA + CO2 + NADH + H+ (R00209, EC 1.2.1.104). Catalysed by pyruvate dehydrogenase E1 component: Bamb_2174, Bamb_6501; dihydrolipoyl dehydrogenase: Bamb_1126, Bamb_1392, Bamb_1974, Bamb_2172, Bamb_6503; pyruvate dehydrogenase E2 component (dihydrolipoyllysine-residue acetyltransferase): Bamb_1775, Bamb_2173, Bamb_6502.
4) Enzyme N6-(dihydrolipoyl)lysine <=> Enzyme N6-(lipoyl)lysine. Enzyme N6-(dihydrolipoyl)lysine + NAD+ <=> Enzyme N6-(lipoyl)lysine + NADH + H+ (R07618, EC 1.8.1.4). Catalysed by dihydrolipoyl dehydrogenase: Bamb_1126, Bamb_1392, Bamb_1974, Bamb_2172, Bamb_6503.

Reaction sequence 2:
1) Acetyl-CoA <=> Acetyl phosphate. Acetyl-CoA + Orthophosphate <=> CoA + Acetyl phosphate (R00230, EC 2.3.1.8). Catalysed by phosphate acetyltransferase: Bamb_3821.
2) Acetyl phosphate <=> Acetate. ATP + Acetate <=> ADP + Acetyl phosphate (R00315, EC 2.7.2.1). Catalysed by acetate kinase: Bamb_3816.

Reaction sequence 3:
1) Phosphoenolpyruvate + CO2 => Oxaloacetate. Orthophosphate + Oxaloacetate <=> H2O + Phosphoenolpyruvate + CO2 (R00345, EC 4.1.1.31). Catalysed by phosphoenolpyruvate carboxylase: Bamb_2469.
2) Oxaloacetate <=> (S)-Malate. (S)-Malate + NAD+ <=> Oxaloacetate + NADH + H+ (R00342, EC 1.1.1.37). Catalysed by malate dehydrogenase: Bamb_3309.

Reaction sequence 4:
1) (S)-Malate <=> Pyruvate + CO2. (S)-Malate + NADP+ <=> Pyruvate + CO2 + NADPH + H+ (R00216, EC 1.1.1.40). Catalysed by malate dehydrogenase (oxaloacetate-decarboxylating)(NADP+): Bamb_0237, Bamb_0532, Bamb_4462.
2) Pyruvate <=> Phosphoenolpyruvate. ATP + Pyruvate + Orthophosphate <=> AMP + Phosphoenolpyruvate + Diphosphate (R00206, EC 2.7.9.1). Catalysed by pyruvate, orthophosphate dikinase: Bamb_6226.

Further reactions:
- Pyruvate <=> Phosphoenolpyruvate. ATP + Pyruvate + H2O <=> AMP + Phosphoenolpyruvate + Orthophosphate (R00199, EC 2.7.9.2). Catalysed by pyruvate, water dikinase: Bamb_2035.
- Phosphoenolpyruvate => Pyruvate. ATP + Pyruvate <=> ADP + Phosphoenolpyruvate (R00200, EC 2.7.1.40). Catalysed by pyruvate kinase: Bamb_2674.
- Acetyl phosphate => Acetate. Acetyl phosphate + H2O <=> Acetate + Orthophosphate (R00317, EC 3.6.1.7). Catalysed by acylphosphatase: Bamb_4872.
- Acetate <=> Acetyl adenylate. ATP + Acetate <=> Diphosphate + Acetyl adenylate (R00316, EC 6.2.1.1). Catalysed by acetyl-CoA synthetase: Bamb_1201, Bamb_2230, Bamb_4384, Bamb_5971, Bamb_6158.
- Acetyl adenylate <=> Acetyl-CoA. Acetyl adenylate + CoA <=> AMP + Acetyl-CoA (R00236, EC 6.2.1.1). Catalysed by acetyl-CoA synthetase: Bamb_1201, Bamb_2230, Bamb_4384, Bamb_5971, Bamb_6158.
- Acetyl-CoA => Acetoacetyl-CoA. 2 Acetyl-CoA <=> CoA + Acetoacetyl-CoA (R00238, EC 2.3.1.9). Catalysed by acetyl-CoA C-acetyltransferase: Bamb_1728, Bamb_2824, Bamb_5771, Bamb_5969.
- Acetyl-CoA => (S)-Malate. (S)-Malate + CoA <=> Acetyl-CoA + H2O + Glyoxylate (R00472, EC 2.3.3.9). Catalysed by malate synthase: Bamb_2084, Bamb_4942.
- Pyruvate => Oxaloacetate. ATP + Pyruvate + HCO3- <=> ADP + Orthophosphate + Oxaloacetate (R00344, EC 6.4.1.1). Catalysed by pyruvate carboxylase: Bamb_5754.
- Pyruvate => Acetate. Pyruvate + Ubiquinone + H2O <=> Acetate + Ubiquinol + CO2 (R03145, EC 1.2.5.1). Catalysed by pyruvate dehydrogenase (quinone): Bamb_5157, Bamb_6569.
- Acetate <=> Acetyl-CoA. Succinyl-CoA + Acetate <=> Acetyl-CoA + Succinate (R10343, EC 2.8.3.18). Catalysed by succinyl-CoA:acetate CoA-transferase: Bamb_3540.
- Acetyl-CoA => Malonyl-CoA. ATP + Acetyl-CoA + HCO3- <=> ADP + Orthophosphate + Malonyl-CoA (R00742, EC 6.4.1.2). Catalysed by acetyl-CoA carboxylase, biotin carboxylase subunit: Bamb_0506; acetyl-CoA carboxylase carboxyl transferase subunit alpha: Bamb_2111; acetyl-CoA carboxylase carboxyl transferase subunit beta: Bamb_3351; acetyl-CoA carboxylase biotin carboxyl carrier protein: Bamb_0507.
- Acetyl-CoA => alpha-Isopropylmalate. alpha-Isopropylmalate + CoA <=> Acetyl-CoA + 3-Methyl-2-oxobutanoic acid + H2O (R01213, EC 2.3.3.13). Catalysed by 2-isopropylmalate synthase: Bamb_2298, Bamb_2872.
- (R)-Lactate => Pyruvate. (R)-Lactate + 2 Ferricytochrome c <=> Pyruvate + 2 Ferrocytochrome c + 2 H+ (R00197, EC 1.1.2.4). Catalysed by D-lactate dehydrogenase (cytochrome): Bamb_0625.
- (R)-Lactate <=> Pyruvate. (R)-Lactate + NAD+ <=> Pyruvate + NADH + H+ (R00704, EC 1.1.1.28). Catalysed by D-lactate dehydrogenase: Bamb_0705.
- Phosphoenolpyruvate => Pyruvate. Nucleoside triphosphate + Pyruvate <=> NDP + Phosphoenolpyruvate (R02320, EC 2.7.1.40). Catalysed by pyruvate kinase: Bamb_2674.
- Oxaloacetate <=> Phosphoenolpyruvate. GTP + Oxaloacetate <=> GDP + Phosphoenolpyruvate + CO2 (R00431, EC 4.1.1.32). Catalysed by phosphoenolpyruvate carboxykinase (GTP): Bamb_3877.
- Oxaloacetate <=> Phosphoenolpyruvate. ITP + Oxaloacetate <=> IDP + Phosphoenolpyruvate + CO2 (R00726, EC 4.1.1.32). Catalysed by phosphoenolpyruvate carboxykinase (GTP): Bamb_3877.
- (S)-Malate <=> Fumarate. (S)-Malate <=> Fumarate + H2O (R01082, EC 4.2.1.2). Catalysed by fumarate hydratase, class I: Bamb_2233; fumarate hydratase, class II: Bamb_0966.
- (S)-Malate <=> Oxaloacetate. (S)-Malate + FAD <=> Oxaloacetate + FADH2 (R01257, EC 1.1.5.4). Catalysed by malate dehydrogenase (quinone): Bamb_5100.
- Ethanol <=> Acetaldehyde. Ethanol + NADP+ <=> Acetaldehyde + NADPH + H+ (R00746, EC 1.1.1.2). Catalysed by alcohol dehydrogenase (NADP+): Bamb_3159.
- Acetaldehyde <=> Acetate. Acetaldehyde + NAD+ + H2O <=> Acetate + NADH + H+ (R00710, EC 1.2.1.3). Catalysed by aldehyde dehydrogenase (NAD+): Bamb_1682, Bamb_2463, Bamb_5214, Bamb_5845, Bamb_6096, Bamb_6363.
- Acetaldehyde <=> Acetate. Acetaldehyde + NADP+ + H2O <=> Acetate + NADPH + H+ (R00711, EC 1.2.1.-). Catalysed by aldehyde dehydrogenase: Bamb_0124.
- Ethanol <=> Acetaldehyde. Ethanol + NAD+ <=> Acetaldehyde + NADH + H+ (R00754, EC 1.1.1.1). Catalysed by S-(hydroxymethyl)glutathione dehydrogenase / alcohol dehydrogenase: Bamb_6311; alcohol dehydrogenase, propanol-preferring: Bamb_3811, Bamb_3870.
- (R)-S-Lactoylglutathione => (R)-Lactate. (R)-S-Lactoylglutathione + H2O <=> Glutathione + (R)-Lactate (R01736, EC 3.1.2.6). Catalysed by hydroxyacylglutathione hydrolase: Bamb_0199, Bamb_1164.
- (R)-Lactaldehyde <=> Methylglyoxal. (R)-Lactaldehyde + NAD+ <=> Methylglyoxal + NADH + H+ (R02527, EC 1.1.1.79). Catalysed by glyoxylate/hydroxypyruvate reductase: Bamb_3006, Bamb_4327, Bamb_6349.
- (R)-S-Lactoylglutathione <=> Methylglyoxal. (R)-S-Lactoylglutathione <=> Glutathione + Methylglyoxal (R02530, EC 4.4.1.5). Catalysed by lactoylglutathione lyase: Bamb_2758, Bamb_6529.
- Ethanol <=> Acetaldehyde. Ethanol + 2 Ferricytochrome c <=> 2 Ferrocytochrome c + Acetaldehyde + 2 H+ (R05198, EC 1.1.2.8). Catalysed by alcohol dehydrogenase (cytochrome c): Bamb_6162.

Other genes on the map:
- Bamb_0979: D-isomer specific 2-hydroxyacid dehydrogenase, NAD-binding protein [K00090; EC 1.1.1.79, 1.1.1.81, 1.1.1.215]
- Bamb_1652: Gluconate 2-dehydrogenase [K00090; EC 1.1.1.79, 1.1.1.81, 1.1.1.215]

The pathway described above: Pyruvate metabolism - Burkholderia ambifaria AMMD
KEGG pathway bam00620
Class: Metabolism > Carbohydrate metabolism

Modules complete in this genome:
- Phosphate acetyltransferase-acetate kinase pathway, acetyl-CoA => acetate (M00579)
- CAM (Crassulacean acid metabolism), dark (M00168)
- Pyruvate oxidation, pyruvate => acetyl-CoA (M00307)
- CAM (Crassulacean acid metabolism), light (M00169)
